# Virion - Lassa virus and SFTS virus - Haliotis cracherodii (black abalone)
KEGG pathway hcra03273
Organism: Haliotis cracherodii (black abalone) (Eukaryotes > Animals > other Protostomes > Mollusks)
Derived from the reference map by orthology, which does not show that the pathway is active here.
Only part of this genome's gene assignments is listed here.
Class: Genetic Information Processing > Information processing in viruses

Genes
- 139446228: dystroglycan 1 [K06265]
- 139448586: lysosomal-associated membrane protein 1/2 [K06528]
- 139469911: myosin heavy chain 9/10/11/14 [K10352]
- 139450130: protocadherin-9-like [K16498]
- 139450333: protocadherin-11 X-linked-like [K16498]
- 139450976: protocadherin-9-like [K16498]
